A KEGG organism pathway
Organism: Nymphalis io (European peacock) (Eukaryotes > Animals > Insects > Lepidoptera)
Projected from a reference pathway through KEGG orthologs, so not all of it need apply to this organism.
Only part of this genome's gene assignments is listed here.

Genes:
* PolD1 (126769951): DNA polymerase delta catalytic subunit [K02327; EC 2.7.7.7]
* PolD2 (126774553): DNA polymerase delta subunit 2 [K02328]
* mtSSB (126768269): single-strand DNA-binding protein [K03111]
* Pcna (126768559): proliferating cell nuclear antigen [K04802]
* RpA-70 (126773747): replication protein A 70 kDa DNA-binding subunit-like [K07466]
* Mlh1 (126778114): DNA mismatch repair protein MLH1 [K08734]
* spel1 (126772179): DNA mismatch repair protein MSH2 [K08735]
* Msh6 (126776563): DNA mismatch repair protein MSH6 [K08737]
* RPA2 (126774018): replication factor A2 [K10739]
* tos (126774457): exonuclease 1 [K10746; EC 3.1.-.-]
* DNAlig1 (126777032): DNA ligase 1 [K10747; EC 6.5.1.1, 6.5.1.6, 6.5.1.7]
* Gnf1 (126776431): replication factor C subunit 1 [K10754]
* Pms2 (126774384): DNA mismatch repair protein PMS2 [K10858]

This pathway is Mismatch repair - Nymphalis io (European peacock).
KEGG pathway niq03430
Class: Genetic Information Processing > Replication and repair
